Pathway: Vitamin B6 metabolism - Paraburkholderia xenovorans LB400
KEGG pathway bxb00750
Organism: Paraburkholderia xenovorans LB400 (Prokaryotes > Bacteria > Betaproteobacteria > Paraburkholderia)
Genes are placed on KEGG's reference pathway by orthology. The organism may not use every step.
Class: Metabolism > Metabolism of cofactors and vitamins

Pyridoxal phosphate biosynthesis, erythrose-4P => pyridoxal-P (module M00124, partly present)
Step 1: D-Erythrose 4-phosphate <=> 4-Phospho-D-erythronate. Reaction R01825. No gene is listed for this step.
Step 2: 4-Phospho-D-erythronate <=> 2-Oxo-3-hydroxy-4-phosphobutanoate. Reaction R04210. No gene is listed for this step.
Step 3: 2-Oxo-3-hydroxy-4-phosphobutanoate <=> O-Phospho-4-hydroxy-L-threonine. O-Phospho-4-hydroxy-L-threonine + 2-Oxoglutarate <=> 2-Oxo-3-hydroxy-4-phosphobutanoate + L-Glutamate (R05085, EC 2.6.1.52). Catalysed by phosphoserine aminotransferase: serC (DR64_3137).
Step 4: O-Phospho-4-hydroxy-L-threonine => 2-Amino-3-oxo-4-phosphonooxybutyrate. O-Phospho-4-hydroxy-L-threonine + NAD+ <=> 2-Amino-3-oxo-4-phosphonooxybutyrate + NADH + H+ (R05681, EC 1.1.1.262). Catalysed by 4-hydroxythreonine-4-phosphate dehydrogenase: pdxA (DR64_1699).
Step 5: 2-Amino-3-oxo-4-phosphonooxybutyrate => 3-Amino-2-oxopropyl phosphate. 2-Amino-3-oxo-4-phosphonooxybutyrate <=> 3-Amino-2-oxopropyl phosphate + CO2 (R07406, EC 1.1.1.262). Catalysed by 4-hydroxythreonine-4-phosphate dehydrogenase: pdxA.
Step 6: 3-Amino-2-oxopropyl phosphate => Pyridoxine phosphate. 3-Amino-2-oxopropyl phosphate + 1-Deoxy-D-xylulose 5-phosphate <=> Pyridoxine phosphate + Orthophosphate + 2 H2O (R05838, EC 2.6.99.2). Catalysed by pyridoxine 5-phosphate synthase: pdxJ (DR64_3251).
Step 7: Pyridoxine phosphate => Pyridoxal phosphate. Pyridoxine phosphate + Oxygen <=> Hydrogen peroxide + Pyridoxal phosphate (R00278, EC 1.4.3.5). Catalysed by pyridoxamine 5'-phosphate oxidase: pdxH (DR64_2909).

Further reactions
  O-Phospho-4-hydroxy-L-threonine => 4-Hydroxy-L-threonine. O-Phospho-4-hydroxy-L-threonine + H2O <=> 4-Hydroxy-L-threonine + Orthophosphate (R05086, EC 4.2.3.1). Catalysed by threonine synthase: thrC (DR64_84).
  Pyridoxine <=> Pyridoxal. Pyridoxine + NADP+ <=> Pyridoxal + NADPH + H+ (R01708, EC 1.1.1.65). Catalysed by pyridoxine 4-dehydrogenase: DR64_7413, DR64_4980.
  Pyridoxal => Pyridoxal phosphate. ATP + Pyridoxal <=> ADP + Pyridoxal phosphate (R00174, EC 2.7.1.35). Catalysed by pyridoxine kinase: DR64_617.
  Pyridoxine <=> Pyridoxal. Pyridoxine + Oxygen <=> Pyridoxal + Hydrogen peroxide (R01711, EC 1.4.3.5). Catalysed by pyridoxamine 5'-phosphate oxidase: pdxH.
  Pyridoxine => Pyridoxine phosphate. ATP + Pyridoxine <=> ADP + Pyridoxine phosphate (R01909, EC 2.7.1.35). Catalysed by pyridoxine kinase: DR64_617.
  Pyridoxamine phosphate => Pyridoxal phosphate. Pyridoxamine phosphate + H2O + Oxygen <=> Pyridoxal phosphate + Ammonia + Hydrogen peroxide (R00277, EC 1.4.3.5). Catalysed by pyridoxamine 5'-phosphate oxidase: pdxH.
  Pyridoxamine <=> Pyridoxal. Pyridoxamine + H2O + Oxygen <=> Pyridoxal + Ammonia + Hydrogen peroxide (R01710, EC 1.4.3.5). Catalysed by pyridoxamine 5'-phosphate oxidase: pdxH.
  Pyridoxamine => Pyridoxamine phosphate. ATP + Pyridoxamine <=> ADP + Pyridoxamine phosphate (R02493, EC 2.7.1.35). Catalysed by pyridoxine kinase: DR64_617.

Compounds on the reference map, across all species
Pyridoxal phosphate; L-Glutamine; D-Ribose 5-phosphate; D-Glyceraldehyde 3-phosphate; Succinate semialdehyde; Pyridoxal; Glycolaldehyde; D-Erythrose 4-phosphate; Pyridoxine; Pyridoxamine; Pyridoxine phosphate; Pyridoxamine phosphate; 4-Pyridoxate; 4-Pyridoxolactone; 2-(Acetamidomethylene)succinate; 3-Hydroxy-2-methylpyridine-5-carboxylate; 4-Phospho-D-erythronate; 2-(Hydroxymethyl)-4-oxobutanoate; 3-Hydroxy-2-methylpyridine-4,5-dicarboxylate; 2-(Hydroxymethyl)-3-(acetamidomethylene)succinate; 3-Hydroxy-4-hydroxymethyl-2-methylpyridine-5-carboxylate; 2-Methyl-3-hydroxy-5-formylpyridine-4-carboxylate; Isopyridoxal; 5-Pyridoxolactone; 2-Oxo-3-hydroxy-4-phosphobutanoate; O-Phospho-4-hydroxy-L-threonine; 4-Hydroxy-L-threonine; 2-Amino-3-oxo-4-phosphonooxybutyrate; 3-Amino-2-oxopropyl phosphate

Related pathways
  Glycolysis / Gluconeogenesis; Pentose phosphate pathway; Glyoxylate and dicarboxylate metabolism; Butanoate metabolism; Thiamine metabolism
